1965230.3 (emmamglass/ProbioticsAndWomensHealth): Caprolactam degradation
Organism: Saezia sanguinis
5 reactions and 7 genes.
The model file names no subsystems; reactions are grouped by the subsystem or pathway that their identifiers have in BiGG, VMH, KEGG or MetaCyc, so a group may be only a fragment of its pathway.
Gene identifiers with a prefix, such as gsn:YC6258_00636, appear to be sequence matches in KEGG and can belong to other species.

1. epsilon-Caprolactone lactonohydrolase, EC 3.1.1.-, 3.1.1.17
   2-Oxepanone + H2O -> 6-Hydroxyhexanoate + H+  (cytosol)
   Genes: gsn:YC6258_00636 or lmoi:VV02_16325 or lmoi:VV02_08280

2. rxn04754, EC 1.14.15.-
   Cyclohexane + NADH + O2 + H+ -> Hexalin + H2O + NAD  (cytosol)
   Genes: nno:NONO_c63170

3. cyclohexanol:NAD+ oxidoreductase, EC 1.1.1.245, 1.1.1.90
   Cyclohexanone + NADH + H+ <-> Hexalin + NAD  (cytosol)
   Genes: ag:BAC80215

4. dicarboxylate acyl-coa dehydrogenase (c6:0), EC 1.3.99.-
   FADH2 + 5-Carboxy-2-pentenoyl-CoA -> Adipyl-CoA + FAD  (cytosol)
   Genes: bcai:K788_0005184

5. N-cyclohexylformamide hydro-lyase, EC 4.2.1.103
   N-Cyclohexylformamide + H+ <-> Cyclohexyl isocyanide + H2O  (cytosol)
   Genes: cga:Celgi_1412

Genes: gsn:YC6258_00636, lmoi:VV02_16325, lmoi:VV02_08280, nno:NONO_c63170, bcai:K788_0005184, ag:BAC80215, cga:Celgi_1412